L-histidine biosynthesis in Chlamydomonas eustigma

Class: Amino-acid biosynthesis. Proteins placed by automatic annotation (unreviewed entries).

Sub-pathway: L-histidine from 5-phospho-alpha-D-ribose 1-diphosphate
Step 1 of 9: ATP phosphoribosyltransferase (EC 2.4.2.17). Genes: CEUSTIGMA_g3210.t1 (A0A250WY54)
  1-(5-phospho-beta-D-ribosyl)-ATP + diphosphate = 5-phospho-alpha-D-ribose 1-diphosphate + ATP [RHEA:18473]
Step 3 of 9: phosphoribosyl-AMP cyclohydrolase (EC 3.5.4.19). Genes: CEUSTIGMA_g2167.t1 (A0A250WW13)
  1-(5-phospho-beta-D-ribosyl)-5'-AMP + H2O = 1-(5-phospho-beta-D-ribosyl)-5-[(5-phospho-beta-D-ribosylamino)methylideneamino]imidazole-4-carboxamide [RHEA:20049]
Step 4 of 9: 1-(5-phosphoribosyl)-5-[(5-phosphoribosylamino)methylideneamino]imidazole-4-carboxamide isomerase (EC 5.3.1.16). Genes: CEUSTIGMA_g12344.t1 (A0A250XPJ6)
  1-(5-phospho-beta-D-ribosyl)-5-[(5-phospho-beta-D-ribosylamino)methylideneamino]imidazole-4-carboxamide = 5-[(5-phospho-1-deoxy-D-ribulos-1-ylimino)methylamino]-1-(5-phospho-beta-D-ribosyl)imidazole-4-carboxamide [RHEA:15469]
Step 5 of 9: imidazole glycerol-phosphate synthase (EC 4.3.2.10); glutaminase (EC 3.5.1.2). Genes: CEUSTIGMA_g3915.t1 (A0A250X146)
  5-[(5-phospho-1-deoxy-D-ribulos-1-ylimino)methylamino]-1-(5-phospho-beta-D-ribosyl)imidazole-4-carboxamide + L-glutamine = D-erythro-1-(imidazol-4-yl)glycerol 3-phosphate + 5-amino-1-(5-phospho-beta-D-ribosyl)imidazole-4-carboxamide + L-glutamate + H(+) [RHEA:24793]
  L-glutamine + H2O = L-glutamate + NH4(+) [RHEA:15889]
Step 6 of 9: imidazoleglycerol-phosphate dehydratase (EC 4.2.1.19). Genes: CEUSTIGMA_g4700.t1 (A0A250X2D0)
  D-erythro-1-(imidazol-4-yl)glycerol 3-phosphate = 3-(imidazol-4-yl)-2-oxopropyl phosphate + H2O [RHEA:11040]
Step 8 of 9: histidinol-phosphatase (EC 3.1.3.15). Genes: CEUSTIGMA_g9561.t1 (A0A250XGF2)
  L-histidinol phosphate + H2O = L-histidinol + phosphate [RHEA:14465]
Step 9 of 9: histidinol dehydrogenase (EC 1.1.1.23). Genes: CEUSTIGMA_g4336.t1 (A0A250X2B9)
  L-histidinol + 2 NAD(+) + H2O = L-histidine + 2 NADH + 3 H(+) [RHEA:20641]
